Organism: Cairina moschata. Proteins placed by automatic annotation (unreviewed entries).

Sub-pathway: L-serine from 3-phospho-D-glycerate
Step 1 of 3: phosphoglycerate dehydrogenase (EC 1.1.1.95). Genes: ENSCMMG00000016592.1 (A0A8C3CWZ4)
  (2R)-3-phosphoglycerate + NAD(+) = 3-phosphooxypyruvate + NADH + H(+) [RHEA:12641]
Step 2 of 3: phosphoserine transaminase (EC 2.6.1.52). Genes: ENSCMMG00000016279.1 (A0A8C3CXU5)
  O-phospho-L-serine + 2-oxoglutarate = 3-phosphooxypyruvate + L-glutamate [RHEA:14329]
Step 3 of 3: phosphoserine phosphatase (EC 3.1.3.3). Genes: ENSCMMG00000007276.1 (A0A8C3BU90)
  O-phospho-L-serine + H2O = L-serine + phosphate [RHEA:21208]
  O-phospho-D-serine + H2O = D-serine + phosphate [RHEA:24873]
Step 3 of 3: phosphoserine phosphatase (EC 3.1.3.3). Genes: ENSCMMG00000007276.1 (A0A8C3BXI0)
  O-phospho-D-serine + H2O = D-serine + phosphate [RHEA:24873]
  O-phospho-L-serine + H2O = L-serine + phosphate [RHEA:21208]

Pathway: L-serine biosynthesis (amino-acid biosynthesis) in Cairina moschata.
